Riboflavin metabolism - Dialister hominis
KEGG pathway dho00740
Organism: Dialister hominis (Prokaryotes > Bacteria > other Bacillota > Dialister)
The steps and any description are KEGG's general ones. This genome's genes are matched to them by orthology.
Class: Metabolism > Metabolism of cofactors and vitamins

## Riboflavin biosynthesis, plants and bacteria, GTP => riboflavin/FMN/FAD (module M00125, complete in this genome)
Step 1: GTP => 2,5-Diamino-6-(5-phospho-D-ribosylamino)pyrimidin-4(3H)-one. GTP + 4 H2O <=> Formate + 2,5-Diamino-6-(5-phospho-D-ribosylamino)pyrimidin-4(3H)-one + 2 Orthophosphate (R00425, EC 3.5.4.25). Catalysed by 3,4-dihydroxy 2-butanone 4-phosphate synthase / GTP cyclohydrolase II: ribA (Dia5BBH33_11690).
Step 2: 2,5-Diamino-6-(5-phospho-D-ribosylamino)pyrimidin-4(3H)-one => 5-Amino-6-(5'-phosphoribosylamino)uracil. 2,5-Diamino-6-(5-phospho-D-ribosylamino)pyrimidin-4(3H)-one + H2O <=> 5-Amino-6-(5'-phosphoribosylamino)uracil + Ammonia (R03459, EC 3.5.4.26). Catalysed by diaminohydroxyphosphoribosylaminopyrimidine deaminase / 5-amino-6-(5-phosphoribosylamino)uracil reductase: ribD (Dia5BBH33_11710).
Step 3: 5-Amino-6-(5'-phosphoribosylamino)uracil => 5-Amino-6-(5'-phospho-D-ribitylamino)uracil. 5-Amino-6-(5'-phospho-D-ribitylamino)uracil + NADP+ <=> 5-Amino-6-(5'-phosphoribosylamino)uracil + NADPH + H+ (R03458, EC 1.1.1.193). Catalysed by diaminohydroxyphosphoribosylaminopyrimidine deaminase / 5-amino-6-(5-phosphoribosylamino)uracil reductase: ribD.
Step 4: 5-Amino-6-(5'-phospho-D-ribitylamino)uracil => 5-Amino-6-(1-D-ribitylamino)uracil. 5-Amino-6-(5'-phospho-D-ribitylamino)uracil + H2O <=> 5-Amino-6-(1-D-ribitylamino)uracil + Orthophosphate (R07280, EC 3.1.3.104). Catalysed by 5-amino-6-(5-phospho-D-ribitylamino)uracil phosphatase: Dia5BBH33_04970.
Step 5: New starting compound: D-Ribulose 5-phosphate => L-3,4-Dihydroxybutan-2-one 4-phosphate. D-Ribulose 5-phosphate <=> L-3,4-Dihydroxybutan-2-one 4-phosphate + Formate (R07281, EC 4.1.99.12). Catalysed by 3,4-dihydroxy 2-butanone 4-phosphate synthase / GTP cyclohydrolase II: ribA.
Step 6: 5-Amino-6-(1-D-ribitylamino)uracil + L-3,4-Dihydroxybutan-2-one 4-phosphate => 6,7-Dimethyl-8-(D-ribityl)lumazine. 5-Amino-6-(1-D-ribitylamino)uracil + L-3,4-Dihydroxybutan-2-one 4-phosphate <=> 6,7-Dimethyl-8-(D-ribityl)lumazine + 2 H2O + Orthophosphate (R04457, EC 2.5.1.78). Catalysed by 6,7-dimethyl-8-ribityllumazine synthase: ribH (Dia5BBH33_11680).
Step 7: 6,7-Dimethyl-8-(D-ribityl)lumazine => Riboflavin. 2 6,7-Dimethyl-8-(D-ribityl)lumazine <=> Riboflavin + 5-Amino-6-(1-D-ribitylamino)uracil (R00066, EC 2.5.1.9). Catalysed by riboflavin synthase: ribC_2 (Dia5BBH33_11700).
Step 8: Riboflavin => FMN. ATP + Riboflavin <=> ADP + FMN (R00549, EC 2.7.1.26). Catalysed by riboflavin kinase / FMN adenylyltransferase: ribC_1 (Dia5BBH33_03000).
Step 9: FMN => FAD. ATP + FMN <=> Diphosphate + FAD (R00161, EC 2.7.7.2). Catalysed by riboflavin kinase / FMN adenylyltransferase: ribC_1.

## Further reactions
  Dimethylallyl diphosphate => Dimethylallyl phosphate. Dimethylallyl diphosphate + H2O <=> Dimethylallyl phosphate + Orthophosphate (R12896, EC 3.6.1.-). Catalysed by ADP-ribose diphosphatase: Dia5BBH33_07420.
  Prenol => Dimethylallyl phosphate. Prenol + ATP <=> Dimethylallyl phosphate + ADP (R12897, EC 2.7.1.-). Catalysed by hydroxyethylthiazole kinase: Dia5BBH33_12230.

## Compounds on the reference map, across all species
FAD; GTP; FMN; D-Ribulose 5-phosphate; Dimethylallyl diphosphate; Riboflavin; Ribitol; Reduced riboflavin; 5-Amino-6-(5'-phosphoribosylamino)uracil; 2,5-Diamino-6-(5-phospho-D-ribosylamino)pyrimidin-4(3H)-one; FADH2; Prenol; Lumichrome; Reduced FMN; Dimethylbenzimidazole; 6,7-Dimethyl-8-(D-ribityl)lumazine; 5-Amino-6-(5'-phospho-D-ribitylamino)uracil; 5-Amino-6-(1-D-ribitylamino)uracil; 7-Hydroxy-6-methyl-8-ribityllumazine; L-3,4-Dihydroxybutan-2-one 4-phosphate; 2-Amino-5-formylamino-6-(5-phospho-D-ribosylamino)pyrimidin-4(3H)-one; 2,5-Diamino-6-(5-phospho-D-ribitylamino)pyrimidin-4(3H)-one; Dimethylallyl phosphate; Prenylated FMNH2

## Modules complete in this genome
  Riboflavin biosynthesis, plants and bacteria, GTP => riboflavin/FMN/FAD (M00125)

## Related pathways
  Pentose phosphate pathway; Pentose and glucuronate interconversions; Purine metabolism; Porphyrin metabolism; Terpenoid backbone biosynthesis
